CDP-diacylglycerol biosynthesis in Campylobacter mucosalis CCUG 21559

Class: Phospholipid metabolism. Proteins placed by automatic annotation (unreviewed entries).

Sub-pathway: CDP-diacylglycerol from sn-glycerol 3-phosphate
Step 2 of 3: 1-acylglycerol-3-phosphate O-acyltransferase (EC 2.3.1.51). Genes: plsC (CMUC_1404, A0A6G5QHL1)
  a 1-acyl-sn-glycero-3-phosphate + an acyl-CoA = a 1,2-diacyl-sn-glycero-3-phosphate + CoA [RHEA:19709]
Step 3 of 3: phosphatidate cytidylyltransferase (EC 2.7.7.41). Genes: cdsA (CMUC_0217, A0A6G5QE99)
  a 1,2-diacyl-sn-glycero-3-phosphate + CTP + H(+) = a CDP-1,2-diacyl-sn-glycerol + diphosphate [RHEA:16229]
